KBase model GCF_000328565.1: Cysteine and methionine metabolism
Organism: Mycobacterium sp. JS623
18 reactions and 20 genes.
The model file names no subsystems; reactions are grouped by the subsystem or pathway that their identifiers have in BiGG, VMH, KEGG or MetaCyc, so a group may be only a fragment of its pathway.

1. Acetyl-CoA:L-homoserine O-acetyltransferase, EC 2.3.1.31
   Acetyl-CoA + L-Homoserine -> CoA + O-Acetyl-L-homoserine  (cytosol)
   Genes: MYCSM_RS03935 and MYCSM_RS05715

2. O-acetyl-L-homoserine acetate-lyase (L-homocysteine forming)
   H2S2O3 + O-Acetyl-L-homoserine + trdrd -> Acetate + H+ + Sulfite + Homocysteine + trdox  (cytosol)
   Genes: MYCSM_RS05720 and MYCSM_RS02010

3. S-Adenosyl-L-methionine:L-homocysteine S-methyltransferase, EC 2.1.1.10
   S-Adenosyl-L-methionine + Homocysteine -> S-Adenosyl-homocysteine + L-Methionine + H+  (cytosol)
   Genes: MYCSM_RS20545

4. S-Adenosyl-L-homocysteine homocysteinylribohydrolase, EC 3.2.2.9
   H2O + S-Adenosyl-homocysteine <-> Adenine + S-Ribosylhomocysteine  (cytosol)
   Genes: MYCSM_RS14650

5. Methylthioadenosine methylthioribohydrolase, EC 3.2.2.16, 3.2.2.9
   H2O + 5-Methylthioadenosine <-> Adenine + 5-Methylthio-D-ribose  (cytosol)
   Genes: MYCSM_RS14650

6. S-methyl-5'-thioadenosine:phosphate S-methyl-5-thio-alpha-D-ribosyl-transferase, EC 2.4.2.28
   Phosphate + 5-Methylthioadenosine <-> Adenine + methylthioribose-1-phosphate  (cytosol)
   Genes: MYCSM_RS03095

7. S-Adenosyl-L-homocysteine hydrolase, EC 3.3.1.1
   H2O + S-Adenosyl-homocysteine <-> Homocysteine + Adenosine  (cytosol)
   Genes: MYCSM_RS06685

8. 5-Methyltetrahydropteroyltri-L-glutamate:L-homocysteine S-methyltransferase, EC 2.1.1.14
   Homocysteine + 5-Methyltetrahydropteroyltri-L-glutamate <-> L-Methionine + Tetrahydropteroyltri-L-glutamate  (cytosol)
   Genes: MYCSM_RS09065

9. ATP:L-methionine S-adenosyltransferase, EC 2.5.1.6
   H2O + ATP + L-Methionine -> Phosphate + PPi + S-Adenosyl-L-methionine + H+  (cytosol)
   Genes: MYCSM_RS13580

10. S-adenosyl-L-methionine carboxy-lyase [(5-deoxy-5-adenosyl)(3-aminopropyl)methylsulfonium-forming], EC 4.1.1.50
   S-Adenosyl-L-methionine + H+ -> CO2 + S-Adenosylmethioninamine  (cytosol)

11. S-Adenosylmethioninamine:putrescine 3-aminopropyltransferase, EC 2.5.1.16
   Putrescine + S-Adenosylmethioninamine -> H+ + 5-Methylthioadenosine + Spermidine  (cytosol)
   Genes: MYCSM_RS10635

12. L-methionine:oxidized-thioredoxin S-oxidoreductase, EC 1.8.4.13, 1.8.4.14
   H2O + L-Methionine + trdox <-> L-Methionine S-oxide + trdrd  (cytosol)
   Genes: MYCSM_RS11575 and MYCSM_RS17220 and MYCSM_RS30235

13. 2-keto-4-methylthiobutyrate transamination, EC 2.6.1.5, 2.6.1.57
   L-Glutamate + 4-methylthio 2-oxobutyrate <-> 2-Oxoglutarate + L-Methionine  (cytosol)
   Genes: MYCSM_RS26520

14. 5-Methyltetrahydrofolate:L-homocysteine S-methyltransferase, EC 2.1.1.13
   Homocysteine + 5-Methyltetrahydrofolate <-> L-Methionine + Tetrahydrofolate  (cytosol)
   Genes: MYCSM_RS18240

15. O-acetyl-L-homoserine:hydrogen sulfide S-(3-amino-3-carboxypropyl)transferase, EC 2.5.1.49, 4.2.99.10
   H2S + O-Acetyl-L-homoserine -> Acetate + Homocysteine  (cytosol)
   Genes: MYCSM_RS05720 and MYCSM_RS02010

16. O3-acetyl-L-serine:hydrogen-sulfide 2-amino-2-carboxyethyltransferase, EC 2.5.1.47, 2.5.1.65
   H2S + O-Acetyl-L-serine -> Acetate + L-Cysteine  (cytosol)
   Genes: MYCSM_RS28920 and MYCSM_RS22255

17. L-Cysteine hydrogen-sulfide-lyase (deaminating; pyruvate-forming), EC 4.1.99.1, 4.4.1.1, 4.4.1.28
   H2O + L-Cysteine -> NH3 + Pyruvate + H+ + H2S  (cytosol)
   Genes: MYCSM_RS10840 and MYCSM_RS24510

18. O4-succinyl-L-homoserine:hydrogen sulfide S-(3-amino-3-carboxypropyl)transferase, EC 2.5.1.-, 2.5.1.48
   H2S + O-Succinyl-L-homoserine -> Succinate + Homocysteine  (cytosol)
   Genes: MYCSM_RS05720 and MYCSM_RS02010

Genes: MYCSM_RS14650, MYCSM_RS20545, MYCSM_RS28920, MYCSM_RS22255, MYCSM_RS03095, MYCSM_RS05720, MYCSM_RS02010, MYCSM_RS09065, MYCSM_RS10840, MYCSM_RS24510, MYCSM_RS13580, MYCSM_RS11575, MYCSM_RS17220, MYCSM_RS30235, MYCSM_RS03935, MYCSM_RS05715, MYCSM_RS26520, MYCSM_RS18240, MYCSM_RS10635, MYCSM_RS06685